Organism: Halarchaeum acidiphilum MH1-52-1. Proteins placed by automatic annotation (unreviewed entries).

Sub-pathway: AMP from ADP
Step 1 of 1: adenylate kinase (EC 2.7.4.3). Genes: adk (MBEHAL_1898, U3AED7)
  AMP + ATP = 2 ADP [RHEA:12973]

Pathway: AMP biosynthesis via salvage pathway (purine metabolism) in Halarchaeum acidiphilum MH1-52-1.
